3',5'-cyclic AMP degradation in Catharus ustulatus

Class: Purine metabolism. Proteins placed by automatic annotation (unreviewed entries).

Sub-pathway: AMP from 3',5'-cyclic AMP
Step 1 of 1: 3',5'-cyclic-AMP phosphodiesterase (EC 3.1.4.53). Genes: ENSCUSG00005003116.1 (A0A8C3TRF1), ENSCUSG00005002612.1 (A0A8C3TS80), PDE4C (A0A8C3U944), PDE4D (A0A8C3U9F1), PDE4B (A0A8C3XZ78), PDE8B (A0A8C3Y0S0)
  3',5'-cyclic AMP + H2O = AMP + H(+) [RHEA:25277]

Not placed at a step:
Other members. Genes: PDE8A (A0A8C3VJ60)
